Sulfur metabolism in Neotoma lepida

Class: Energy metabolism. Proteins placed by automatic annotation (unreviewed entries).

Member: sulfite oxidase (EC 1.8.3.1). Genes: A6R68_00432 (A0A1A6GZM6)
  sulfite + O2 + H2O = sulfate + H2O2 [RHEA:24600]
